MapMan bin: Cytoskeleton organisation > microtubular network > microtubule Tubulin heterodimer formation > Augmin gamma-Tubulin Ring Complex recruiting complex > component AUG7
Species: Erigeron canadensis
Database: MapMan bin assignment (PLAZA 5.0)
Identifier: 20.1.2.2.7
Parent bin: Cytoskeleton organisation > microtubular network > microtubule Tubulin heterodimer formation > Augmin gamma-Tubulin Ring Complex recruiting complex

Genes assigned to this bin (1):
- ECA248G0203
